# Oxidative phosphorylation - Sphingorhabdus sp. YGSMI21
KEGG pathway sphy00190
Organism: Sphingorhabdus sp. YGSMI21 (Prokaryotes > Bacteria > Alphaproteobacteria > Sphingorhabdus)
The steps and any description are KEGG's general ones. This genome's genes are matched to them by orthology.
Class: Metabolism > Energy metabolism

## Reactions
  Succinate + Quinone => Fumarate + Hydroquinone. Quinone + Succinate <=> Hydroquinone + Fumarate (R02164, EC 1.3.5.1). Catalysed by succinate dehydrogenase flavoprotein subunit: CHN51_14080; succinate dehydrogenase iron-sulfur subunit: CHN51_04675; succinate dehydrogenase cytochrome b subunit: sdhC (CHN51_14070); succinate dehydrogenase membrane anchor subunit: sdhD (CHN51_14075).
  Ubiquinone + NADH + H+ => Ubiquinol + NAD+. Ubiquinone + NADH + H+ + 4 H+ <=> Ubiquinol + NAD+ + 4 H+ (R11945, EC 7.1.1.2). Catalysed by NADH-quinone oxidoreductase subunit A: CHN51_16970; NADH-quinone oxidoreductase subunit B: CHN51_16965; NADH-quinone oxidoreductase subunit C: CHN51_16960; NADH-quinone oxidoreductase subunit D: CHN51_16955; NADH-quinone oxidoreductase subunit E: CHN51_16950; NADH-quinone oxidoreductase subunit F: CHN51_16945; NADH-quinone oxidoreductase subunit G: CHN51_16930; NADH-quinone oxidoreductase subunit H: CHN51_16920; NADH-quinone oxidoreductase subunit I: CHN51_16910; NADH-quinone oxidoreductase subunit J: CHN51_16900; NADH-quinone oxidoreductase subunit K: CHN51_16895; NADH-quinone oxidoreductase subunit L: CHN51_16890; NADH-quinone oxidoreductase subunit M: CHN51_16885; NADH-quinone oxidoreductase subunit N: CHN51_16880.

## Other genes on the map
  petA (CHN51_14830): ubiquinol-cytochrome c reductase iron-sulfur subunit [K00411; EC 7.1.1.8]
  CHN51_14835: cytochrome b [K00412]
  CHN51_14840: cytochrome c1 [K00413]
  CHN51_09780: protoheme IX farnesyltransferase [K02257; EC 2.5.1.141]
  CHN51_09790: cytochrome c oxidase subunit 3 [K02276; EC 7.1.1.9]
  ctaD (CHN51_09775): cytochrome c oxidase subunit I [K02274; EC 7.1.1.9]
  CHN51_18845: cytochrome ubiquinol oxidase subunit I [K15408; EC 7.1.1.9]
  coxB (CHN51_09770): cytochrome c oxidase subunit II [K02275; EC 7.1.1.9]
  CHN51_18840: cytochrome C oxidase subunit II [K02275; EC 7.1.1.9]
  CHN51_09785: cytochrome c oxidase assembly protein [K02258]
  CHN51_04700: heme A synthase [K02259; EC 1.17.99.9]
  ccoN (CHN51_12855): cytochrome-c oxidase, cbb3-type subunit I [K00404; EC 7.1.1.9]
  ccoO (CHN51_12850): cytochrome-c oxidase, cbb3-type subunit II [K00405]
  CHN51_12845: CcoQ/FixQ family Cbb3-type cytochrome c oxidase assembly chaperone [K00407]
  ccoP (CHN51_12840): cytochrome-c oxidase, cbb3-type subunit III [K00406]
  CHN51_04490: cytochrome ubiquinol oxidase subunit I [K00425; EC 7.1.1.7]
  cydB (CHN51_04495): cytochrome d ubiquinol oxidase subunit II [K00426; EC 7.1.1.7]
  CHN51_04050: cytochrome c family protein [K08738]
  CHN51_05425: hypothetical protein [K08738]
  CHN51_07525: hypothetical protein [K08738]
  CHN51_08945: cytochrome c family protein [K08738]
  CHN51_12220: F0F1 ATP synthase subunit alpha [K02111; EC 7.1.2.2, 7.2.2.1]
  atpD (CHN51_12210): F0F1 ATP synthase subunit beta [K02112; EC 7.1.2.2, 7.2.2.1]
  CHN51_12215: F0F1 ATP synthase subunit gamma [K02115]
  CHN51_12225: F0F1 ATP synthase subunit delta [K02113]
  atpC (CHN51_12205): F0F1 ATP synthase subunit epsilon [K02114]
  CHN51_17300: F0F1 ATP synthase subunit A [K02108]
  CHN51_17285: F0F1 ATP synthase subunit B [K02109]
  CHN51_17290: ATPase [K02109]
  CHN51_17295: hypothetical protein [K02110]
  CHN51_06145: inorganic pyrophosphatase [K01507; EC 3.6.1.1]
  CHN51_18030: RNA degradosome polyphosphate kinase [K00937; EC 2.7.4.1]

## Modules complete in this genome
  Cytochrome c oxidase, cbb3-type (M00156)
  NADH:quinone oxidoreductase, prokaryotes (M00144)
  Succinate dehydrogenase, prokaryotes (M00149)
  Cytochrome bc1 complex respiratory unit (M00151)
  Cytochrome c oxidase, prokaryotes (M00155)
  F-type ATPase, prokaryotes and chloroplasts (M00157)
